Ribosome biogenesis in eukaryotes - Plautia stali symbiont
KEGG pathway psts03008
Organism: Plautia stali symbiont (Prokaryotes > Bacteria > Enterobacteria > unclassified Enterobacteriaceae)
The steps and any description are KEGG's general ones. This genome's genes are matched to them by orthology.
Only part of this genome's gene assignments is listed here.
Class: Genetic Information Processing > Translation

Ribosomes are the cellular factories responsible for making proteins. In eukaryotes, ribosome biogenesis involves the production and correct assembly of four rRNAs and about 80 ribosomal proteins. It requires hundreds of factors not present in the mature particle. In the absence of these proteins, ribosome biogenesis is stalled and cell growth is terminated even under optimal growth conditions. The primary pre-rRNA transcript is assembled into the 90S pre-ribosome, which contains both 40S and 60S assembly factors. Within this complex, the pre-rRNA is cleaved. pre-60S ribosomes are subjected to several sequential processing steps in the nucleoplasm involving numerous assembly intermediates before it is exported to the cytoplasm and matured into the 60S ribosomal subunit. The pre-40S ribosome is matured to the small ribosomal subunit in the cytoplasm by cleavage.

Genes:
E05_27410: ribonuclease III [K03685; EC 3.1.26.3]
orn (E05_29680): oligoribonuclease [K13288; EC 3.1.-.-]
